Vitamin B6 metabolism in Propionibacterium sp HGH0353
Subsystem of AGORA2 Propionibacterium sp HGH0353, a genome-scale metabolic model of Propionibacterium sp HGH0353, version 2.01. It holds 7 reactions and 6 genes.
Reactions are grouped by the subsystem they have in other AGORA2 strains.

- D-Erythrose 4-phosphate + H2O + NAD+ <-> 4-Phospho-D-erythronate + 2 H+ + NADH in the cytoplasm. Erythrose 4-phosphate dehydrogenase (EC 1.2.1.72), encoded by HMPREF1485_RS09820.
- Glyceraldehyde 3-phosphate + L-glutamine + D-ribulose 5-phosphate(2-) -> L-glutamate + 3 H2O + H+ + phosphate + Pyridoxal 5-phosphate in the cytoplasm. Pyridoxine biosynthesis glutamine amidotransferase (EC 2.4.2.-), encoded by HMPREF1485_RS10430 or HMPREF1485_RS10425.
- L-glutamate + 2-Oxo-3-hydroxy-4-phosphobutanoate <-> 2-Oxoglutarate + O-Phospho-4-hydroxy-L-threonine in the cytoplasm. O-Phospho-4-hydroxy-L-threonine:2-oxoglutarate aminotransferase (EC 2.6.1.52), encoded by HMPREF1485_RS08110.
- H2O + O-Phospho-4-hydroxy-L-threonine -> 4-Hydroxy-L-threonine + phosphate in the cytoplasm. 4-Hydroxy-L-threonine synthase (EC 4.2.3.1), encoded by HMPREF1485_RS11890.
- ATP + Pyridoxamine -> ADP + H+ + Pyridoxamine 5-phosphate in the cytoplasm. Pyridoxamine Kinase (EC 2.7.1.35), encoded by HMPREF1485_RS11695.
- ATP + Pyridoxal -> ADP + H+ + Pyridoxal 5-phosphate in the cytoplasm. Pyridoxal Kinase (EC 2.7.1.35), encoded by HMPREF1485_RS11695.
- ATP + Pyridoxine -> ADP + H+ + Pyridoxine 5-phosphate in the cytoplasm. Pyridoxine Kinase (EC 2.7.1.35), encoded by HMPREF1485_RS11695.